GMP biosynthesis in Aspergillus ochraceoroseus

Class: Purine metabolism. Proteins placed by automatic annotation (unreviewed entries).

Sub-pathway: GMP from XMP (L-Gln route)
Step 1 of 1: GMP synthase (glutamine-hydrolyzing) (EC 6.3.5.2). Genes: AOCH_006602 (A0A0F8U3U3)
  XMP + L-glutamine + ATP + H2O = GMP + L-glutamate + AMP + diphosphate + 2 H(+) [RHEA:11680]
